MapMan bin: Protein homeostasis > ubiquitin-proteasome system > 26S proteasome > regulation
Species: Oryza brachyantha
Database: MapMan bin assignment (PLAZA 5.0)
Identifier: 19.2.5.3
Parent bin: Protein homeostasis > ubiquitin-proteasome system > 26S proteasome
Child terms with annotated genes: Protein homeostasis > ubiquitin-proteasome system > 26S proteasome > regulation > regulatory protein (PTRE1) (1)

Protein homeostasis > ubiquitin-proteasome system > 26S proteasome > regulation > regulatory protein (PTRE1) (1):
- LOC102718663 (probable proteasome inhibitor)
